Organism: Chryseobacterium manosquense. Proteins placed by automatic annotation (unreviewed entries).

Other members. Genes: H0S70_08485 (A0A7H1DTW8)

Pathway: purine nucleoside salvage (purine metabolism) in Chryseobacterium manosquense.
